Organism: Gossypium mustelinum. Proteins placed by automatic annotation (unreviewed entries).

Sub-pathway: N(2)-acetyl-L-ornithine from L-glutamate
Step 1 of 4: amino-acid N-acetyltransferase (EC 2.3.1.1). Genes: E1A91_D11G227800v1 (A0A5D2SV38), E1A91_D10G112000v1 (A0A5D2T624), E1A91_D03G031000v1 (A0A5D2VIJ3), E1A91_A11G232600v1 (A0A5D2X9K8), E1A91_A10G099900v1 (A0A5D2XJN4), E1A91_A02G169400v1 (A0A5D3A680)
  L-glutamate + acetyl-CoA = N-acetyl-L-glutamate + CoA + H(+) [RHEA:24292]
Step 1 of 4: amino-acid N-acetyltransferase (EC 2.3.1.1); glutamate N-acetyltransferase (EC 2.3.1.35). Genes: E1A91_D09G178000v1 (A0A5D2TKS5), E1A91_A09G169600v1 (A0A5D2XYA5)
  L-glutamate + acetyl-CoA = N-acetyl-L-glutamate + CoA + H(+) [RHEA:24292]
  N(2)-acetyl-L-ornithine + L-glutamate = N-acetyl-L-glutamate + L-ornithine [RHEA:15349]
Step 3 of 4: N-acetyl-gamma-glutamyl-phosphate reductase (EC 1.2.1.38). Genes: E1A91_D13G041500v1 (A0A5D2S071), E1A91_A13G039700v1 (A0A5D2WDK8)
  N-acetyl-L-glutamate 5-semialdehyde + phosphate + NADP(+) = N-acetyl-L-glutamyl 5-phosphate + NADPH + H(+) [RHEA:21588]

Not placed at a step:
Member: alanine--glyoxylate transaminase (EC 2.6.1.44). Genes: E1A91_D09G108300v1 (A0A5D2THT1), E1A91_D09G108200v1 (A0A5D2THV5), E1A91_A09G099700v1 (A0A5D2XWB4)
  glyoxylate + L-alanine = glycine + pyruvate [RHEA:24248]
Other members. Genes: E1A91_D07G061100v1 (A0A5D2U686), E1A91_A07G059600v1 (A0A5D2YHP5)

Pathway: L-arginine biosynthesis (amino-acid biosynthesis) in Gossypium mustelinum.
